Pathway: Integrin signaling - Mustela nigripes (black-footed ferret)
KEGG pathway mnp04518
Organism: Mustela nigripes (black-footed ferret) (Eukaryotes > Animals > Mammals > Carnivora)
Derived from the reference map by orthology, which does not show that the pathway is active here.

Interactions and regulation (reference wiring, genes placed by orthology)
  Key: -> activation, -| inhibition, => induced expression, =| repressed expression, --- binding, -+- dissociation, ..> indirect effect, -/- lost interaction, ... state change.
  LAMC3 group (LAMC3, LAMB4, LAMA2, LAMA1, LAMA5, LAMA3, LAMA4, LAMB1, LAMB2, LAMB3, LAMC1, LAMC2) -> the complex of ITGB1 + ITGA3
  132001193 [VCAM1] -> the complex of ITGA9 + ITGB1
  FN1 -> the complex of ITGB1 + ITGA5
  FN1 -> the complex of ITGAV + ITGB1
  COL1A1 group (COL1A1, COL1A2, COL2A1, COL4A2, COL4A1, COL4A6, COL4A5, COL4A4, COL4A3, COL6A5, COL6A6, COL6A1, COL6A2, COL6A3, COL9A2, COL9A1, COL9A3, 132010492 [COL6A]) -> the complex of ITGB1 + ITGA1
  LAMC3 group -> the complex of ITGB1 + ITGA1
  COL1A1 group -> the complex of ITGA2 + ITGB1
  LAMC3 group -> the complex of ITGA2 + ITGB1
  CHAD -> the complex of ITGA2 + ITGB1
  RELN -> the complex of ITGB1 + ITGA3
  COMP group (COMP, THBS2, THBS3, THBS4, THBS1) -> the complex of ITGB1 + ITGA3
  LAMC3 group -> the complex of ITGB1 + ITGA6
  SPP1 -> the complex of ITGA9 + ITGB1
  TNXB group (TNXB, TNC, TNR, TNN) -> the complex of ITGA9 + ITGB1
  132001193 [VCAM1] -> the complex of ITGB1 + ITGA4
  ICAM4 -> the complex of ITGB1 + ITGA4
  MADCAM1 -> the complex of ITGB1 + ITGA4
  CDH1/132005529 [CDH1] -> the complex of ITGAE + ITGB7
  ICAM1 group (ICAM1, ICAM2, ICAM3, ICAM4) -> the complex of ITGAL + ITGB2
  C3 -> the complex of 132026679 [ITGAM] + ITGB2
  ICAM1/ICAM4 -> the complex of 132026679 [ITGAM] + ITGB2
  FGA/FGB/FGG -> the complex of 132026679 [ITGAM] + ITGB2
  FN1 -> the complex of ITGA8 + ITGB1
  VTN -> the complex of ITGA8 + ITGB1
  TNXB group -> the complex of ITGA8 + ITGB1
  FBN1 -> the complex of ITGB1 + ITGA5
  DSPP -> the complex of ITGB1 + ITGA5
  SPP1 -> the complex of ITGB1 + ITGA5
  COMP group -> the complex of ITGB1 + ITGA5
  SPP1 -> the complex of ITGAV + ITGB1
  VTN -> the complex of ITGAV + ITGB1
  VTN -> the complex of ITGAV + ITGB3
  FN1 -> the complex of ITGAV + ITGB3
  VWF -> the complex of ITGAV + ITGB3
  SPP1 -> the complex of ITGAV + ITGB3
  COL1A1 group -> the complex of ITGA10 + ITGB1
  COL1A1 group -> the complex of ITGA11 + ITGB1
  LAMC3 group -> the complex of ITGB1 + ITGA7
  LAMC3 group -> the complex of ITGA6 + ITGB4
  FN1 -> the complex of ITGA4 + ITGB7
  FN1 -> the complex of ITGB1 + ITGA4
  SPP1 -> the complex of ITGB1 + ITGA4
  COMP group -> the complex of ITGB1 + ITGA4
  MADCAM1 -> the complex of ITGA4 + ITGB7
  132001193 [VCAM1] -> the complex of ITGA4 + ITGB7
  C3 -> the complex of 132026678 [ITGAX] + ITGB2
  ICAM1/ICAM4 -> the complex of 132026678 [ITGAX] + ITGB2
  FGA/FGB/FGG -> the complex of 132026678 [ITGAX] + ITGB2
  ICAM3 -> ITGB2
  132001193 [VCAM1] -> ITGB2
  FGA/FGB/FGG -> ITGB2
  the complex of NPNT + FREM2/132024720 [FREM1_2] + FRAS1 -> the complex of ITGA8 + ITGB1
  FN1 -> the complex of ITGA2B + ITGB3
  VWF -> the complex of ITGA2B + ITGB3
  COMP group -> the complex of ITGA2B + ITGB3
  FGA/FGB/FGG -> the complex of ITGA2B + ITGB3
  COMP group -> the complex of ITGAV + ITGB3
  VTN -> the complex of ITGAV + ITGB5
  IBSP -> the complex of ITGAV + ITGB5
  SPP1 -> the complex of ITGAV + ITGB5
  DMP1 -> the complex of ITGAV + ITGB3
  FGA/FGB/FGG -> the complex of ITGAV + ITGB3
  TGFB1 -> the complex of ITGAV + ITGB5
  SPP1 -> the complex of ITGA4 + ITGB7
  FN1 -> ITGB2
  VTN -> the complex of ITGA2B + ITGB3
  FN1 -> the complex of ITGB6 + ITGAV
  TNXB group -> the complex of ITGB6 + ITGAV
  FN1 -> the complex of ITGB8 + ITGAV
  DSPP -> the complex of ITGB6 + ITGAV
  TGFB1 -> the complex of ITGB6 + ITGAV
  TGFB1 -> the complex of ITGB8 + ITGAV
  CHAD group (LAMC3, CHAD, COL1A1, COL1A2, COL2A1, COL4A2, COL4A1, COL4A6, COL4A5, COL4A4, COL4A3, COL6A5, COL6A6, COL6A1, COL6A2, COL6A3, COL9A2, COL9A1, COL9A3, COMP, THBS2, THBS3, THBS4, FREM2, DMP1, DSPP, FBN1, FGA, FGB, FGG, LAMB4, FN1, NPNT, LAMA2, LAMA1, TNXB, TNC, TNR, TNN, IBSP, ICAM1, ICAM2, ICAM3, ICAM4, LAMA5, LAMA3, LAMA4, LAMB1, LAMB2, LAMB3, LAMC1, LAMC2, RELN, SPP1, TGFB1, THBS1, C3, VTN, VWF, FRAS1, MADCAM1, CDH1, 132010492 [COL6A], 132024720 [FREM1_2], 132001193 [VCAM1], 132005529 [CDH1]) -> the complex of ITGB1 group (ITGB1, ITGB2, ITGB3, ITGB4, ITGB5, ITGB6, ITGB7, ITGB8) + ITGA11 group (ITGA11, ITGA6, ITGA1, ITGA2, ITGA2B, ITGA3, ITGA4, ITGA5, ITGA7, ITGA9, ITGAE, ITGAL, ITGAV, ITGA10, ITGA8, 132026679 [ITGAM], 132026678 [ITGAX])
  the complex of ITGB1 group + ITGA11 group -> FLNA/FLNB; TLN2/TLN1; VCL; PXN; ACTN1/ACTN4; FERMT2 group (FERMT2, FERMT1, FERMT3, 132008131 [FERMT1]); the complex of PARVG/PARVB/PARVA + LIMS2/LIMS1 + ILK; PTK2; SRC
  PXN -> ACTG1/ACTB
  VCL -> ACTG1/ACTB
  TLN2/TLN1 -> ACTG1/ACTB
  FLNA/FLNB -> ACTG1/ACTB
  the complex of PARVG/PARVB/PARVA + LIMS2/LIMS1 + ILK -> ACTG1/ACTB; ARHGEF6
  ARHGEF6 -> RAC1/RAC2/RAC3; CDC42/132000635 [CDC42]/132017383 [CDC42]
  CDC42/132000635 [CDC42]/132017383 [CDC42] -> ACTG1/ACTB (indirect effect)
  RAC1/RAC2/RAC3 -> ACTG1/ACTB (indirect effect)
  ACTN1/ACTN4 -> ACTG1/ACTB
  SRC -> PIK3R3 group (PIK3R3, PIK3R2, PIK3R1, PIK3CD, PIK3CB, PIK3CA)
  PIK3R3 group -> AKT1/AKT2/AKT3 (indirect effect)
  AKT1/AKT2/AKT3 -> MTOR (phosphorylation)
  PTK2 -> PIK3R3 group
  ILK -| GSK3B (phosphorylation)
  ILK -> AKT1/AKT2/AKT3 (phosphorylation)
  GSK3B -| CTNNB1 (phosphorylation)
  CTNNB1 -> CCND1/CCND2/CCND3 (indirect effect)
  EGF group (EGF, VEGFC, VEGFD, HGF, IGF1, PDGFA, PDGFB, PGF, PDGFC, PDGFD, VEGFA, VEGFB) -> EGFR group (EGFR, ERBB2, FLT1, FLT4, IGF1R, KDR, MET, PDGFRA, PDGFRB)

Genes
  PIK3CD (132001008): phosphatidylinositol 4,5-bisphosphate 3-kinase catalytic subunit delta isoform isoform X1 [K00922; EC 2.7.1.153]
  PIK3CB (132010495): LOW QUALITY PROTEIN: phosphatidylinositol 4,5-bisphosphate 3-kinase catalytic subunit beta isoform [K00922; EC 2.7.1.153]
  PIK3CA (132012033): phosphatidylinositol 4,5-bisphosphate 3-kinase catalytic subunit alpha isoform [K00922; EC 2.7.1.153]
  CTNNB1 (132011705): catenin beta-1 [K02105]
  PIK3R3 (132000809): phosphatidylinositol 3-kinase regulatory subunit gamma isoform X1 [K02649]
  PIK3R2 (132011173): phosphatidylinositol 3-kinase regulatory subunit beta [K02649]
  PIK3R1 (132028693): phosphatidylinositol 3-kinase regulatory subunit alpha isoform X1 [K02649]
  GSK3B (132012195): glycogen synthase kinase-3 beta isoform X1 [K03083; EC 2.7.11.26]
  VWF (132019941): von Willebrand factor [K03900]
  FGA (132000957): fibrinogen alpha chain [K03903]
  FGB (132000964): fibrinogen beta chain [K03904]
  FGG (132000952): fibrinogen gamma chain [K03905]
  C3 (132010864): complement C3 [K03990]
  EGF (132002212): pro-epidermal growth factor [K04357]
  PDGFA (132026405): platelet-derived growth factor subunit A isoform X1 [K04359]
  EGFR (132016105): epidermal growth factor receptor [K04361; EC 2.7.10.1]
  PDGFRA (132006175): platelet-derived growth factor receptor alpha [K04363; EC 2.7.10.1]
  RAC1 (132026481): ras-related C3 botulinum toxin substrate 1 isoform X1 [K04392]
  132000635: cell division control protein 42 homolog [K04393]
  CDC42 (132001733): cell division control protein 42 homolog isoform X1 [K04393]
  132017383: cell division control protein 42 homolog [K04393]
  FLNA (132006882): filamin-A isoform X1 [K04437]
  AKT1 (132000311): RAC-alpha serine/threonine-protein kinase [K04456; EC 2.7.11.1]
  AKT2 (132005674): RAC-beta serine/threonine-protein kinase isoform X1 [K04456; EC 2.7.11.1]
  AKT3 (132025379): RAC-gamma serine/threonine-protein kinase [K04456; EC 2.7.11.1]
  CCND1 (132017399): G1/S-specific cyclin-D1 isoform X1 [K04503]
  COMP (132009762): cartilage oligomeric matrix protein isoform X1 [K04659]
  THBS2 (132018467): thrombospondin-2 [K04659]
  THBS3 (132025902): thrombospondin-3 isoform X1 [K04659]
  THBS4 (132028767): thrombospondin-4 [K04659]
  ERBB2 (132003912): receptor tyrosine-protein kinase erbB-2 [K05083; EC 2.7.10.1]
  IGF1R (131999088): insulin-like growth factor 1 receptor [K05087; EC 2.7.10.1]
  PDGFRB (132028321): platelet-derived growth factor receptor beta isoform X1 [K05089; EC 2.7.10.1]
  FLT1 (132002900): vascular endothelial growth factor receptor 1 isoform X1 [K05096; EC 2.7.10.1]
  FLT4 (132027432): vascular endothelial growth factor receptor 3 isoform X1 [K05097; EC 2.7.10.1]
  KDR (132006391): vascular endothelial growth factor receptor 2 [K05098; EC 2.7.10.1]
  MET (132015770): hepatocyte growth factor receptor [K05099; EC 2.7.10.1]
  VEGFA (132018637): vascular endothelial growth factor A, long form [K05448]
  VEGFC (132006384): vascular endothelial growth factor C [K05449]
  VEGFD (132006722): vascular endothelial growth factor D [K05449]
  PDGFC (132000852): platelet-derived growth factor C isoform X1 [K05450]
  PDGFD (132029044): platelet-derived growth factor D isoform X1 [K05450]
  IGF1 (132019316): insulin-like growth factor I isoform X1 [K05459]
  HGF (132015990): hepatocyte growth factor isoform X1 [K05460]
  LAMC1 (132025447): laminin subunit gamma-1 [K05635]
  LAMB1 (132016044): laminin subunit beta-1 [K05636]
  LAMA2 (132018153): laminin subunit alpha-2 [K05637]
  LAMA1 (132023488): laminin subunit alpha-1 [K05637]
  132005529: cadherin-1-like isoform X1 [K05689]
  CDH1 (132005731): cadherin-1 [K05689]
  ACTG1 (132003745): actin, cytoplasmic 2 [K05692]
  ACTB (132026463): actin, cytoplasmic 1 [K05692]
  ACTN1 (132000063): alpha-actinin-1 isoform X1 [K05699]
  ACTN4 (132004838): alpha-actinin-4 isoform X1 [K05699]
  VCL (132016526): vinculin isoform X1 [K05700]
  SRC (132021907): proto-oncogene tyrosine-protein kinase Src isoform X1 [K05704; EC 2.7.10.2]
  FN1 (132013520): fibronectin isoform X1 [K05717]
  ITGAL (132026714): integrin alpha-L isoform X1 [K05718]
  ITGB1 (132020196): integrin beta-1 [K05719]
  PTK2 (132014328): focal adhesion kinase 1 isoform X1 [K05725; EC 2.7.10.2]
  ARHGEF6 (132007713): rho guanine nucleotide exchange factor 6 isoform X1 [K05729]
  PXN (132023227): paxillin isoform X1 [K05760]
  COL1A1 (132003979): collagen alpha-1(I) chain [K06236]
  COL1A2 (132015941): collagen alpha-2(I) chain [K06236]
  COL4A2 (132002766): collagen alpha-2(IV) chain isoform X1 [K06237]
  COL4A1 (132002767): collagen alpha-1(IV) chain [K06237]
  COL4A6 (132007451): collagen alpha-6(IV) chain [K06237]
  COL4A5 (132007483): collagen alpha-5(IV) chain [K06237]
  COL4A4 (132013607): collagen alpha-4(IV) chain isoform X1 [K06237]
  COL4A3 (132013610): collagen alpha-3(IV) chain isoform X1 [K06237]
  132010492: LOW QUALITY PROTEIN: collagen alpha-4(VI) chain-like [K06238]
  COL6A5 (132011781): collagen alpha-5(VI) chain [K06238]
  COL6A6 (132011782): collagen alpha-6(VI) chain [K06238]
  COL6A1 (132012489): collagen alpha-1(VI) chain [K06238]
  COL6A2 (132012490): collagen alpha-2(VI) chain isoform X1 [K06238]
  COL6A3 (132013678): collagen alpha-3(VI) chain [K06238]
  LAMA5 (132022076): laminin subunit alpha-5 isoform X1 [K06240]
  LAMA3 (132023533): laminin subunit alpha-3 isoform X1 [K06240]
  LAMA4 (132018374): laminin subunit alpha-4 isoform X1 [K06241]
  LAMB2 (132011312): laminin subunit beta-2 [K06243]
  LAMB3 (132025545): laminin subunit beta-3 [K06244]
  LAMB4 (132016046): laminin subunit beta-4 [K06245]
  LAMC2 (132025448): laminin subunit gamma-2 [K06246]
  LAMC3 (132024323): laminin subunit gamma-3 [K06247]
  CHAD (132004361): chondroadherin [K06248]
  RELN (132016015): reelin isoform X1 [K06249; EC 3.4.21.-]
  SPP1 (132001259): osteopontin [K06250]
  VTN (132003652): vitronectin [K06251]
  TNXB (132017830): LOW QUALITY PROTEIN: tenascin-X [K06252]
  TNC (132024473): tenascin isoform X1 [K06252]
  TNR (132025491): tenascin-R [K06252]
  TNN (132026107): tenascin-N [K06252]
  IBSP (132013970): bone sialoprotein 2 [K06253]
  TLN2 (131999469): talin-2 isoform X1 [K06271]
  TLN1 (132024612): talin-1 isoform X1 [K06271]
  ILK (132023484): integrin-linked protein kinase [K06272; EC 2.7.11.1]
  PARVG (132019134): gamma-parvin isoform X1 [K06275]
  PARVB (132019136): beta-parvin isoform X1 [K06275]
  PARVA (132022983): alpha-parvin [K06275]
  132026679: integrin alpha-M-like isoform X1 [K06461]
  132026678: integrin alpha-X-like isoform X1 [K06462]
  ITGB2 (132012472): integrin beta-2 [K06464]
  ITGA2B (132003633): integrin alpha-IIb [K06476]
  ITGA1 (132028298): integrin alpha-1 [K06480]
  ITGA2 (132028299): integrin alpha-2 [K06481]
  ITGA3 (132004044): integrin alpha-3 isoform X1 [K06482]
  ITGA4 (132013879): integrin alpha-4 [K06483]
  ITGA5 (132019757): integrin alpha-5 isoform X1 [K06484]
  ITGA6 (132013834): integrin alpha-6 isoform X1 [K06485]
  ICAM3 (132010968): intercellular adhesion molecule 3 [K06486]
  ITGAV (132013895): integrin alpha-V [K06487]
  ICAM1 (132010965): intercellular adhesion molecule 1 [K06490]
  ITGB3 (132004398): integrin beta-3 [K06493]
  ICAM2 (132004344): intercellular adhesion molecule 2 [K06523]
  ITGAE (132003182): integrin alpha-E [K06524]
  ITGB4 (132003460): integrin beta-4 isoform X1 [K06525]
  132001193: vascular cell adhesion protein 1 [K06527]
  ICAM4 (132010966): intercellular adhesion molecule 4 [K06581]
  ITGA7 (132019766): integrin alpha-7 isoform X1 [K06583]
  ITGA8 (132020145): integrin alpha-8 [K06584]
  ITGA9 (132011667): integrin alpha-9 isoform X1 [K06585]
  ITGA10 (132001411): LOW QUALITY PROTEIN: integrin alpha-10 [K06586]
  ITGA11 (131999559): integrin alpha-11 [K06587]
  ITGB5 (132011872): integrin beta-5 isoform X1 [K06588]
  ITGB6 (132013780): integrin beta-6 isoform X1 [K06589]
  ITGB7 (132019724): integrin beta-7 [K06590]
  ITGB8 (132015891): integrin beta-8 isoform X1 [K06591]
  MADCAM1 (132009632): mucosal vascular addressin cell adhesion molecule 1 [K06779]
  NPNT (132001926): nephronectin [K06824]
  FBN1 (131999734): fibrillin 1 [K06825]
  MTOR (132001170): serine/threonine-protein kinase mTOR [K07203; EC 2.7.11.1]
  RAC2 (132019253): ras-related C3 botulinum toxin substrate 2 [K07860]
  RAC3 (132004336): ras-related C3 botulinum toxin substrate 3 isoform X1 [K07861]
  COL9A2 (132000645): collagen alpha-2(IX) chain isoform X1 [K08131]
  COL9A1 (132017222): LOW QUALITY PROTEIN: collagen alpha-1(IX) chain [K08131]
  COL9A3 (132022096): collagen alpha-3(IX) chain [K08131]
  CCND2 (132019951): G1/S-specific cyclin-D2 [K10151]
  CCND3 (132018063): G1/S-specific cyclin-D3 isoform X1 [K10152]
  TGFB1 (132005078): transforming growth factor beta-1 proprotein isoform X1 [K13375]
  THBS1 (131999619): thrombospondin-1 [K16857]
  VEGFB (132019569): vascular endothelial growth factor B isoform X1 [K16858]
  PGF (132000164): placenta growth factor isoform X1 [K16859]
  132008131: fermitin family homolog 1 [K17082]
  FERMT1 (132021738): fermitin family homolog 1 [K17082]
  FERMT2 (131999954): kindlin 2 [K17083]
  FERMT3 (132019575): fermitin family homolog 3 [K17084]
  PDGFB (132019214): platelet-derived growth factor subunit B isoform X1 [K17386]
  COL2A1 (132020319): collagen alpha-1(II) chain [K19719]
  DMP1 (132013959): dentin matrix acidic phosphoprotein 1 [K23328]
  LIMS2 (132013997): LIM and senescent cell antigen-like-containing domain protein 1/2 [K23354]
  LIMS1 (132021655): LIM and senescent cell antigen-like-containing domain protein 1/2 [K23354]
  FRAS1 (132007486): extracelluar matrix protein FRAS1 [K23379]
  FREM2 (132002921): FRAS1-related extracelluar matrix protein 1/2 [K23380]
  132024720: FRAS1-related extracelluar matrix protein 1/2 [K23380]
  DSPP (132013954): dentin sialophosphoprotein [K23573]
  FLNB (132011449): LOW QUALITY PROTEIN: filamin-B [K27392]
